Glutathione biosynthesis in Myotis lucifugus

Class: Sulfur metabolism. Proteins placed by automatic annotation (unreviewed entries).

Sub-pathway: glutathione from L-cysteine and L-glutamate
Step 1 of 2: glutamate--cysteine ligase (EC 6.3.2.2). Genes: GCLC (G1PHT0), ENSMLUG00000023330.1 (G1Q787)
  L-cysteine + L-glutamate + ATP = gamma-L-glutamyl-L-cysteine + ADP + phosphate + H(+) [RHEA:13285]
Step 2 of 2: glutathione synthase (EC 6.3.2.3). Genes: GSS (G1P650)
  gamma-L-glutamyl-L-cysteine + glycine + ATP = glutathione + ADP + phosphate + H(+) [RHEA:13557]

Not placed at a step:
Other members. Genes: GCLM (G1PMT7)
